A KEGG organism pathway
Organism: Streptomyces violaceoruber (Prokaryotes > Bacteria > Actinomycetota > Streptomyces)
Derived from the reference map by orthology, which does not show that the pathway is active here.

Reactions
L-Glutamate => gamma-L-Glutamyl-L-cysteine. ATP + L-Glutamate + L-Cysteine <=> ADP + Orthophosphate + gamma-L-Glutamyl-L-cysteine (R00894, EC 6.3.2.2). Catalysed by glutamate---cysteine ligase: B1H20_32560; glutamate---cysteine ligase / carboxylate-amine ligase: B1H20_33300.
5-Oxoproline => L-Glutamate. ATP + 5-Oxoproline + 2 H2O <=> ADP + Orthophosphate + L-Glutamate (R00251, EC 3.5.2.9). Catalysed by 5-oxoprolinase (ATP-hydrolysing): B1H20_03985; 5-oxoprolinase (ATP-hydrolysing) subunit A: B1H20_14425.
Glutathione => Glutathione disulfide. Hydrogen peroxide + 2 Glutathione <=> Glutathione disulfide + 2 H2O (R00274, EC 1.11.1.9). Catalysed by glutathione peroxidase: B1H20_02970.
Glutathione => Cys-Gly + L-Glutamate. Glutathione + H2O <=> Cys-Gly + L-Glutamate (R00494, EC 3.4.19.13). Catalysed by gamma-glutamyltranspeptidase / glutathione hydrolase: B1H20_29785.
Cys-Gly => Glycine + L-Cysteine. Cys-Gly + H2O <=> L-Cysteine + Glycine (R00899, EC 3.4.11.1, 3.4.11.2). Catalysed by leucyl aminopeptidase: B1H20_07770; aminopeptidase N: B1H20_06885, B1H20_10255, B1H20_10280.
Glutathione + L-Amino acid => (5-L-Glutamyl)-L-amino acid + Cys-Gly. Glutathione + L-Amino acid <=> Cys-Gly + (5-L-Glutamyl)-L-amino acid (R01262, EC 2.3.2.2). Catalysed by gamma-glutamyltranspeptidase / glutathione hydrolase: B1H20_29785.
R-S-Glutathione => R-S-Cysteinylglycine + L-Glutamate. R-S-Glutathione + H2O <=> R-S-Cysteinylglycine + L-Glutamate (R03916, EC 2.3.2.2). Catalysed by gamma-glutamyltranspeptidase / glutathione hydrolase: B1H20_29785.
R-S-Cysteinylglycine => S-Substituted L-cysteine + Glycine. R-S-Cysteinylglycine + H2O <=> S-Substituted L-cysteine + Glycine (R04951, EC 3.4.11.1, 3.4.11.2). Catalysed by leucyl aminopeptidase: B1H20_07770; aminopeptidase N: B1H20_06885, B1H20_10255, B1H20_10280.
NADP+ => NADPH. Isocitrate + NADP+ <=> 2-Oxoglutarate + CO2 + NADPH + H+ (R00267, EC 1.1.1.42). Catalysed by isocitrate dehydrogenase: B1H20_30075.
NADP+ => NADPH. 6-Phospho-D-gluconate + NADP+ <=> D-Ribulose 5-phosphate + CO2 + NADPH + H+ (R01528, EC 1.1.1.44). Catalysed by 6-phosphogluconate dehydrogenase: B1H20_17145, B1H20_32240.
NADP+ => NADPH. beta-D-Glucose 6-phosphate + NADP+ <=> D-Glucono-1,5-lactone 6-phosphate + NADPH + H+ (R02736, EC 1.1.1.363, 1.1.1.49). Catalysed by glucose-6-phosphate 1-dehydrogenase: B1H20_06525, B1H20_27860.
Putrescine => Spermidine. S-Adenosylmethioninamine + Putrescine <=> 5'-Methylthioadenosine + Spermidine (R01920, EC 2.5.1.16). Catalysed by spermidine synthase: B1H20_15665.
Cadaverine => Aminopropylcadaverine. S-Adenosylmethioninamine + Cadaverine <=> 5'-Methylthioadenosine + Aminopropylcadaverine (R08359, EC 2.5.1.16). Catalysed by spermidine synthase: B1H20_15665.

The pathway described above: Glutathione metabolism - Streptomyces violaceoruber
KEGG pathway svu00480
Class: Metabolism > Metabolism of other amino acids
